Organism: Malus domestica
Source: MapMan bin assignment (PLAZA 5.0)

Genes assigned to this bin (5):
MD01G1213800, MD06G1099700, MD07G1283500, MD14G1119400, MD15G1128400

MapMan bin: Cell wall organisation > cell wall proteins > hydroxyproline-rich glycoprotein activities > arabinogalactan-protein activities > arabinogalactan protein glycosylation > hydroxyproline-O-galactosyltransferase (HPGT)
Identifier: 21.4.1.1.5.2
Parent bin: Cell wall organisation > cell wall proteins > hydroxyproline-rich glycoprotein activities > arabinogalactan-protein activities > arabinogalactan protein glycosylation
